Transferases: transferring aldehyde or ketonic groups (EC 2.2) in the metabolic network rhea_BRADU of Bradyrhizobium diazoefficiens (strain JCM 10833 / BCRC 13528 / IAM 13628 / NBRC 14792 / USDA 110)

- 1-deoxy-D-xylulose-5-phosphate synthase: D-glyceraldehyde 3-phosphate + H(+) + pyruvate <=> CO2 + 1-deoxy-D-xylulose 5-phosphate [generic compartment 1]. Genes: bll2651. EC 2.2.1.7
